Nitrogen metabolism - Planococcus donghaensis
KEGG pathway pdg00910
Organism: Planococcus donghaensis (Prokaryotes > Bacteria > Bacilli > Planococcus)
Projected from a reference pathway through KEGG orthologs, so not all of it need apply to this organism.
Class: Metabolism > Energy metabolism

The biological process of the nitrogen cycle is a complex interplay among different microorganisms catalyzing different reactions, where nitrogen is found in various oxidation states ranging from +5 in nitrate to -3 in ammonia. The core nitrogen cycle involves four reduction pathways and two oxidation pathways. Nitrogen fixation is the process of reducing atmospheric molecular nitrogen to ammonia, a biologically useful reduced form incorporated into amino acids and other vital compounds. The ability of fixing atmospheric nitrogen by the nitrogenase enzyme complex is present in restricted prokaryotes (diazotrophs). The other reduction pathways are assimilatory nitrate reduction and dissimilatory nitrate reduction both for conversion to ammonia, and denitrification. Denitrification is a respiration in which nitrate or nitrite is reduced as a terminal electron acceptor under low oxygen or anoxic conditions, producing gaseous nitrogen compounds (N2, NO and N2O) to the atmosphere. The two oxidation pathways are nitrification and anaerobic ammonium oxidation (anammox). Nitrification is the oxidation of ammonia (NH3) with oxygen into nitrite followed by the oxidation of nitrite into nitrate. The first step is performed by ammonia-oxidizing microorganisms (e.g., Nitrosomonas and Nitrosococcus) and the second step by nitrite-oxidizing microorganisms (e.g., Nitrobacter). Anammox is a biochemical process of oxidizing ammonium (NH4+) into dinitrogen gas (N2) using nitrite as an electron acceptor. It occurs in the anammoxosome, a membrane bound compartment inside the cytoplasm, of anammox bacteria (e.g., Planctomycetes).

Reactions
  Ammonia => L-Glutamine. ATP + L-Glutamate + Ammonia <=> ADP + Orthophosphate + L-Glutamine (R00253, EC 6.3.1.2). Catalysed by glutamine synthetase: BCM40_06005.
  L-Glutamate <=> Ammonia. L-Glutamate + NAD+ + H2O <=> 2-Oxoglutarate + Ammonia + NADH + H+ (R00243, EC 1.4.1.2, 1.4.1.3). Catalysed by glutamate dehydrogenase: BCM40_10595; glutamate dehydrogenase (NAD(P)+): BCM40_14380.
  L-Glutamate <=> Ammonia. L-Glutamate + NADP+ + H2O <=> 2-Oxoglutarate + Ammonia + NADPH + H+ (R00248, EC 1.4.1.13, 1.4.1.3). Catalysed by glutamate dehydrogenase (NAD(P)+): BCM40_14380; glutamate synthase (NADPH) large chain: BCM40_01700; glutamate synthase (NADPH) small chain: BCM40_01705.
  L-Glutamine => L-Glutamate. 2 L-Glutamate + NADP+ <=> L-Glutamine + 2-Oxoglutarate + NADPH + H+ (R00114, EC 1.4.1.13). Catalysed by glutamate synthase (NADPH) large chain: BCM40_01700; glutamate synthase (NADPH) small chain: BCM40_01705.
  CO2 => HCO3-. HCO3- + H+ <=> CO2 + H2O (R10092, EC 4.2.1.1). Catalysed by carbonic anhydrase: BCM40_11760; carbonic anhydrase: BCM40_10365.
  2-Nitropropane => Nitrite. Ethylnitronate + Oxygen + Reduced FMN <=> Acetaldehyde + Nitrite + FMN + H2O (R00025, EC 1.13.12.16). Catalysed by nitronate monooxygenase: BCM40_02325, BCM40_14150.
